Glycolysis in Enteractinococcus helveticum

Class: Carbohydrate degradation. Proteins placed by automatic annotation (unreviewed entries).

Sub-pathway: D-glyceraldehyde 3-phosphate and glycerone phosphate from D-glucose
Step 4 of 4: fructose-bisphosphate aldolase (EC 4.1.2.13). Genes: A6F49_04430 (A0A1B7M2V3)
  beta-D-fructose 1,6-bisphosphate = D-glyceraldehyde 3-phosphate + dihydroxyacetone phosphate [RHEA:14729]

Sub-pathway: D-glyceraldehyde 3-phosphate from glycerone phosphate
Step 1 of 1: triose-phosphate isomerase (EC 5.3.1.1). Genes: tpiA (A6F49_13610, A0A1B7LXB6)
  D-glyceraldehyde 3-phosphate = dihydroxyacetone phosphate [RHEA:18585]

Sub-pathway: pyruvate from D-glyceraldehyde 3-phosphate
Step 2 of 5: phosphoglycerate kinase (EC 2.7.2.3). Genes: pgk (A6F49_13615, A0A1B7LXA7)
  (2R)-3-phosphoglycerate + ATP = (2R)-3-phospho-glyceroyl phosphate + ADP [RHEA:14801]
Step 3 of 5: phosphoglycerate mutase (2,3-diphosphoglycerate-dependent) (EC 5.4.2.11); phosphoglycerate mutase (2,3-diphosphoglycerate-independent) (EC 5.4.2.12). Genes: gpmA (A6F49_03455, A0A1B7M342)
  (2R)-2-phosphoglycerate = (2R)-3-phosphoglycerate [RHEA:15901]
Step 4 of 5: phosphopyruvate hydratase (EC 4.2.1.11). Genes: eno (A6F49_12495, A0A1B7LY45)
  (2R)-2-phosphoglycerate = phosphoenolpyruvate + H2O [RHEA:10164]
